Pathway: Ubiquinone and other terpenoid-quinone biosynthesis - Poecilia latipinna (sailfin molly)
KEGG pathway plai00130
Organism: Poecilia latipinna (sailfin molly) (Eukaryotes > Animals > Fishes > other Teleostei)
Projected from a reference pathway through KEGG orthologs, so not all of it need apply to this organism.
Class: Metabolism > Metabolism of cofactors and vitamins

Ubiquinone biosynthesis, eukaryotes, 4-hydroxybenzoate + polyprenyl-PP => ubiquinone (module M00128, complete in this genome)
(1) 4-Hydroxybenzoate + all-trans-Polyprenyl diphosphate => 4-Hydroxy-3-polyprenylbenzoate. all-trans-Polyprenyl diphosphate + 4-Hydroxybenzoate <=> 4-Hydroxy-3-polyprenylbenzoate + Diphosphate (R05000, EC 2.5.1.39). Catalysed by 4-hydroxybenzoate polyprenyltransferase: coq2 (106953201).
(2) 4-Hydroxy-3-polyprenylbenzoate => 3,4-Dihydroxy-5-polyprenylbenzoate. 4-Hydroxy-3-polyprenylbenzoate + 2 Reduced [2Fe-2S] ferredoxin + Oxygen + 2 H+ <=> 3,4-Dihydroxy-5-polyprenylbenzoate + 2 Oxidized [2Fe-2S] ferredoxin + H2O (R08770, EC 1.14.15.45). Catalysed by 4-hydroxy-3-polyprenylbenzoate 5-hydroxylase / 2-methoxy-6-polyprenylphenol 4-hydroxylase: coq6 (106961554).
(3) 3,4-Dihydroxy-5-polyprenylbenzoate => 3-Methoxy-4-hydroxy-5-polyprenylbenzoate. 3,4-Dihydroxy-5-polyprenylbenzoate + S-Adenosyl-L-methionine <=> 3-Methoxy-4-hydroxy-5-polyprenylbenzoate + S-Adenosyl-L-homocysteine (R08771, EC 2.1.1.114). Catalysed by polyprenyldihydroxybenzoate methyltransferase / 3-demethylubiquinol 3-O-methyltransferase: coq3 (106936579).
(4) 3-Methoxy-4-hydroxy-5-polyprenylbenzoate => 2-Polyprenyl-6-methoxyphenol. 3-Methoxy-4-hydroxy-5-polyprenylbenzoate <=> 2-Polyprenyl-6-methoxyphenol + CO2 (R08772, EC 4.1.1.130). Catalysed by 4-hydroxy-3-methoxy-5-polyprenylbenzoate decarboxylase: coq4 (106950854).
(5) 2-Polyprenyl-6-methoxyphenol => 2-Methoxy-6-all-trans-polyprenyl-1,4-benzoquinol. 2-Polyprenyl-6-methoxyphenol + 2 Reduced [2Fe-2S] ferredoxin + Oxygen + 2 H+ <=> 2-Methoxy-6-all-trans-polyprenyl-1,4-benzoquinol + 2 Oxidized [2Fe-2S] ferredoxin + H2O (R13426, EC 1.14.15.46). Catalysed by 4-hydroxy-3-polyprenylbenzoate 5-hydroxylase / 2-methoxy-6-polyprenylphenol 4-hydroxylase: coq6.
(6) 2-Methoxy-6-all-trans-polyprenyl-1,4-benzoquinol => 5-Methoxy-2-methyl-3-(all-trans-polyprenyl)benzene-1,4-diol. S-Adenosyl-L-methionine + 2-Methoxy-6-all-trans-polyprenyl-1,4-benzoquinol <=> S-Adenosyl-L-homocysteine + 5-Methoxy-2-methyl-3-(all-trans-polyprenyl)benzene-1,4-diol (R09737, EC 2.1.1.201). Catalysed by 2-methoxy-6-polyprenyl-1,4-benzoquinol methylase: coq5 (106938819).
(7) 5-Methoxy-2-methyl-3-(all-trans-polyprenyl)benzene-1,4-diol <=> 2-Polyprenyl-3-methyl-6-methoxy-1,4-benzoquinone. Reaction R13456. No gene is listed for this step.
(8) 2-Polyprenyl-3-methyl-6-methoxy-1,4-benzoquinone => 2-Polyprenyl-3-methyl-5-hydroxy-6-methoxy-1,4-benzoquinone. 2-Polyprenyl-3-methyl-6-methoxy-1,4-benzoquinone + NADH + Oxygen <=> 2-Polyprenyl-3-methyl-5-hydroxy-6-methoxy-1,4-benzoquinone + NAD+ + H2O (R13408, EC 1.14.13.253). Catalysed by 3-demethoxyubiquinone 3-hydroxylase (NADH): 106942734, coq7 (106943024).
(9) 2-Polyprenyl-3-methyl-5-hydroxy-6-methoxy-1,4-benzoquinone <=> Ubiquinone. 2-Polyprenyl-3-methyl-5-hydroxy-6-methoxy-1,4-benzoquinone + S-Adenosyl-L-methionine <=> Ubiquinone + S-Adenosyl-L-homocysteine (R08781, EC 2.1.1.64). Catalysed by polyprenyldihydroxybenzoate methyltransferase / 3-demethylubiquinol 3-O-methyltransferase: coq3.

Further reactions
5-Methoxy-2-methyl-3-(all-trans-polyprenyl)benzene-1,4-diol => 3-Demethylubiquinol. 5-Methoxy-2-methyl-3-(all-trans-polyprenyl)benzene-1,4-diol + Reduced acceptor + Oxygen <=> 3-Demethylubiquinol + Acceptor + H2O (R12067, EC 1.14.99.60). Catalysed by 3-demethoxyubiquinol 3-hydroxylase: 106942734, coq7.
Phylloquinol => Vitamin K1 epoxide. Gla protein + Vitamin K1 epoxide + H2O <=> Gla protein precursor + Phylloquinol + CO2 + Oxygen (R05144, EC 4.1.1.90). Catalysed by vitamin K-dependent gamma-carboxylase: ggcx (106942210).
Vitamin K1 epoxide => Phylloquinone. Phylloquinone + Oxidized dithiothreitol + H2O <=> Vitamin K1 epoxide + Dithiothreitol (R03511, EC 1.17.4.4). Catalysed by vitamin-K-epoxide reductase (warfarin-sensitive): vkorc1 (106939030), vkorc1l1 (106956650).
Phylloquinone => Phylloquinol. Phylloquinone + NADH + H+ <=> Phylloquinol + NAD+ (R03816, EC 1.6.5.2). Catalysed by NAD(P)H dehydrogenase (quinone): 106947249, 106947250, nqo1 (106949310).
Links 2-Polyprenyl-3-methyl-6-methoxy-1,4-benzoquinone and 2-Polyprenyl-3-methyl-5-hydroxy-6-methoxy-1,4-benzoquinone. 2-Polyprenyl-3-methyl-6-methoxy-1,4-benzoquinone + Reduced acceptor + Oxygen <=> 2-Polyprenyl-3-methyl-5-hydroxy-6-methoxy-1,4-benzoquinone + Acceptor + H2O (R08775, EC 1.14.13.-). Catalysed by 3-demethoxyubiquinol 3-hydroxylase: 106942734, coq7.
Menaquinol => 2,3-Epoxymenaquinone. 2,3-Epoxymenaquinone + Gla protein + H2O <=> Menaquinol + Gla protein precursor + CO2 + Oxygen (R09991, EC 4.1.1.90). Catalysed by vitamin K-dependent gamma-carboxylase: ggcx.
2,3-Epoxymenaquinone => Menaquinone. 2,3-Epoxymenaquinone + Dithiothreitol <=> Menaquinone + Oxidized dithiothreitol + H2O (R09992, EC 1.17.4.4). Catalysed by vitamin-K-epoxide reductase (warfarin-sensitive): vkorc1, vkorc1l1.
Menaquinone => Menaquinol. Menaquinone + H+ + NADH <=> Menaquinol + NAD+ (R02964, EC 1.6.5.2). Catalysed by NAD(P)H dehydrogenase (quinone): 106947249, 106947250, nqo1.
L-Tyrosine => 3-(4-Hydroxyphenyl)pyruvate. L-Tyrosine + 2-Oxoglutarate <=> 3-(4-Hydroxyphenyl)pyruvate + L-Glutamate (R00734, EC 2.6.1.5). Catalysed by tyrosine aminotransferase: tat (106941463).
3-(4-Hydroxyphenyl)pyruvate => Homogentisate. 3-(4-Hydroxyphenyl)pyruvate + Oxygen <=> Homogentisate + CO2 (R02521, EC 1.13.11.27). Catalysed by 4-hydroxyphenylpyruvate dioxygenase: 106941137, hpda (106947057).
2-Hexaprenyl-3-methyl-5-hydroxy-6-methoxy-1,4-benzoquinone => Ubiquinone. 2-Hexaprenyl-3-methyl-5-hydroxy-6-methoxy-1,4-benzoquinone + S-Adenosyl-L-methionine <=> Ubiquinone-6 + S-Adenosyl-L-homocysteine (R02175, EC 2.1.1.64). Catalysed by polyprenyldihydroxybenzoate methyltransferase / 3-demethylubiquinol 3-O-methyltransferase: coq3.
S-Adenosyl-L-methionine + 3-Demethylubiquinone-9 <=> S-Adenosyl-L-homocysteine + Ubiquinone-9 (R07235, EC 2.1.1.64). Catalysed by polyprenyldihydroxybenzoate methyltransferase / 3-demethylubiquinol 3-O-methyltransferase: coq3.
2-Polyprenyl-6-methoxyphenol + Oxygen <=> 2-Polyprenyl-6-methoxy-1,4-benzoquinone + H2O (R08773, EC 1.14.13.-). Catalysed by 4-hydroxy-3-polyprenylbenzoate 5-hydroxylase / 2-methoxy-6-polyprenylphenol 4-hydroxylase: coq6.
2-Polyprenyl-6-methoxy-1,4-benzoquinone + S-Adenosyl-L-methionine <=> 2-Polyprenyl-3-methyl-6-methoxy-1,4-benzoquinone + S-Adenosyl-L-homocysteine (R08774). Catalysed by 2-methoxy-6-polyprenyl-1,4-benzoquinol methylase: coq5.

Modules complete in this genome
Ubiquinone biosynthesis, eukaryotes, 4-hydroxybenzoate + polyprenyl-PP => ubiquinone (M00128)
